Methylamine degradation in Pedobacter cryotolerans

Class: One-carbon metabolism. Proteins placed by automatic annotation (unreviewed entries).

Other members. Genes: FA045_11485 (A0A4U1C3W6)
